Organism: Daucus carota subsp. Sativus
Source: CarrotCyc enzyme list, placed on PMN pathways by enzyme name (computationally predicted pathway/genome database)

Reactions in order:
1. a tetrahydrofolate + n-1 H2O => 5,6,7,8-tetrahydrofolate + n-1 L-glutamate (EC 3.4.19.9)
   enzyme: Folatepolyglutamate(n), encoded by DCAR_019604
   follows step 2
2. a folylpolyglutamate(n) + L-glutamate + ATP => a folylpolyglutamate(n) + phosphate + ADP (EC 6.3.2.17)
   enzyme: Tetrahydrofolate synthase, encoded by DCAR_024867, DCAR_020536

Genes (3): DCAR_019604, DCAR_024867, DCAR_020536

Pathway name: folate polyglutamylation II

Identifier: PWY-2161B-PMN
Pathway class: Folate Biosynthesis
Linked pathways: tetrahydrofolate biosynthesis II

Summary (from the reference record of this pathway):
General background: Folates represent key compounds involved in one-carbon metabolism including the biosynthesis of methionine, purines, thymidylate and panthotenate [PMID 11337394]. In general, tetrahydrofolates have a γ-linked polyglutamyl tail with up to seven residues linked to the first glutamate which are subject to ongoing synthesis and turnover [PMID 11960743]. The polyglutamyl tail has been discussed as critical pre-condition for enzyme activity; whereas in contrast to that most carriers prefer monoglutamates [PMID 11310973] About the pathway: There are two enzymes involved in this pathway, the folylpolyglutamate synthase that catalyzes the conversion of folates to polyglutamates and the γ-glutamyl hydrolase (also referred to as pteroyl-γ-glutamyl hydrolase that catalyzes the opposite reaction. Both folypolylglutamate synthase and γ-glutamyl hydrolase exist in Arabidopsis as small gene families. Three cDNA's encoded for folylpolyglutamate synthetase activity (FPGS) but did not exhibit any dihydrofolate synthetase activity (DHFS). The FPGS in generating the polyglutamylated isoforms prevent the transport of unconjugated tetrahydrofolates and process their cell-compartment-dependent biosynthesis [PMID 11752472]. The γ-glutamyl hydrolase has been shown to exist in Arabidopsis in a small family of genes that are tandemly arranged on chromosome 1. Two out of those three genes encoding for the hydrolase have been recombinant expressed and partially characterized in E. coli. They differ in terms of their cleavage pattern indicating that they may complement each other in hydrolyzing the polyglutamyl tail in vivo [PMID 15961386]. It is also interesting to notice the finding that folate deglutamylation may occur extracellularly in plants although the physiological meaning remains to be determined [PMID 8912628].
